Glycogen biosynthesis in Kribbella italica

Class: Glycan biosynthesis. Proteins placed by automatic annotation (unreviewed entries).

Member: glucose-1-phosphate adenylyltransferase (EC 2.7.7.27). Genes: glgC (HDA39_004110, A0A7W9MUY9)
  alpha-D-glucose 1-phosphate + ATP + H(+) = ADP-alpha-D-glucose + diphosphate [RHEA:12120]
Member: maltokinase (EC 2.7.1.175). Genes: HDA39_003438 (A0A7W9J6V7)
  D-maltose + ATP = alpha-maltose 1-phosphate + ADP + H(+) [RHEA:31915]
Other members. Genes: glgB (HDA39_003440, A0A7W9J6V6)
